Lysine biosynthesis in Alicyclobacillus herbarius DSM 13609
Subsystem of EMBL GEMs Alicyclobacillus herbarius DSM 13609, a genome-scale metabolic model of Alicyclobacillus herbarius DSM 13609. It holds 3 reactions and 2 genes.
The model file names no subsystems; reactions are grouped by the subsystem or pathway that their identifiers have in BiGG, VMH, KEGG or MetaCyc, so a group may be only a fragment of its pathway.

1. L-2,3,4,5-tetrahydrodipicolinate N2-acetyltransferase, EC 2.3.1.89
   Acetyl-CoA + H2O + 2,3,4,5-Tetrahydrodipicolinate => CoA + N-Acetyl-L-2-amino-6-oxopimelate  (cytosol)
   Genes: WP_051344304.1

2. E N-acetyl-L,L-diaminopimelate aminotransferase, EC 2.6.1.-
   L-Glutamate + N-Acetyl-L-2-amino-6-oxopimelate <=> 2-Oxoglutarate + N6-Acetyl-LL-2,6-diaminoheptanedioate  (cytosol)
   Genes: WP_051344333.1

3. N-acetyl-L,L-diaminopimelate deacetylase, EC 3.5.1.47
   H2O + N6-Acetyl-LL-2,6-diaminoheptanedioate <=> LL-2,6-Diaminoheptanedioate + Acetate  (cytosol)